RNA polymerase in Nitrospira defluvii

Genome GCA_000196815.1 (Other_Bacteria); 7 of 16 orthologous groups present.

- RpoA, DNA-directed RNA polymerase, alpha subunit/40 kD subunit (COG0202): NIDE1339 (CBK41089.1, 333 aa)
- RpoB, DNA-directed RNA polymerase, beta subunit/140 kD subunit (COG0085): NIDE1303 (CBK41053.1, 1319 aa)
- RpoC, DNA-directed RNA polymerase, beta' subunit/160 kD subunit (COG0086): NIDE1304 (CBK41054.1, 1396 aa)
- RpoD, DNA-directed RNA polymerase, sigma subunit (sigma70/sigma32) (COG0568): NIDE0443 (CBK40220.1, 419 aa), NIDE0990 (CBK40752.1, 601 aa), NIDE1246 (CBK41002.1, 332 aa), NIDE1381 (CBK41131.1, 340 aa)
- RpoE, DNA-directed RNA polymerase specialized sigma subunit, sigma24 family (COG1595): NIDE1183 (CBK40940.1, 165 aa), NIDE1607 (CBK41342.1, 196 aa), NIDE1747 (CBK41479.1, 217 aa), NIDE1902 (CBK41628.1, 195 aa), NIDE2175 (CBK41895.1, 172 aa), NIDE2180 (CBK41900.1, 201 aa), NIDE2188 (CBK41905.1, 173 aa), NIDE2808 (CBK42513.1, 191 aa), NIDE3526 (CBK43211.1, 167 aa), NIDE3685 (CBK43363.1, 198 aa), NIDE4201 (CBK43868.1, 183 aa), NIDE4245 (CBK43910.1, 210 aa)
- RpoN, DNA-directed RNA polymerase specialized sigma subunit, sigma54 homolog (COG1508): NIDE1344 (CBK41094.1, 505 aa)
- FliA, DNA-directed RNA polymerase specialized sigma subunit (COG1191): NIDE2309 (CBK42022.1, 247 aa)
Not found in this genome: RpoE (COG3343), RpoEps (COG5503), RpoF (COG1460), RpoZ (COG1758), RPB5 (COG2012), RPB7 (COG1095), RPB9 (COG1594), RPB11 (COG1761), RPC10 (COG1996)
